Fatty acid synthesis in Desulfovibrio desulfuricans subsp desulfuricans DSM 642
Subsystem of AGORA2 Desulfovibrio desulfuricans subsp desulfuricans DSM 642, a genome-scale metabolic model of Desulfovibrio desulfuricans subsp desulfuricans DSM 642, version 2.01. It holds 120 reactions and 19 genes.

1. 3-oxoacyl-[acyl-carrier-protein] synthase (n-C12:1), EC 2.3.1.41
   cis-dec-3-enoyl-[acyl-carrier protein] (n-C10:1) + H+ + Malonyl-[acyl-carrier protein] -> 3-oxo-cis-dodec-5-enoyl-[acyl-carrier protein] + acyl carrier protein + CO2  (cytosol)

2. 3-oxoacyl-[acyl-carrier-protein] synthase (n-C16:1), EC 2.3.1.41
   H+ + Malonyl-[acyl-carrier protein] + cis-tetradec-7-enoyl-[acyl-carrier protein] (n-C14:1) -> 3-oxo-cis-palm-9-eoyl-[acyl-carrier protein] + acyl carrier protein + CO2  (cytosol)

3. 3-oxoacyl-[acyl-carrier-protein] synthase (n-C18:1), EC 2.3.1.41
   H+ + cis-hexadec-9-enoyl-[acyl-carrier protein] (n-C16:1) + Malonyl-[acyl-carrier protein] -> 3-oxo-cis-vacc-11-enoyl-[acyl-carrier protein] + acyl carrier protein + CO2  (cytosol)

4. 2-methylpropionyl-ACPmalonyl-[acyl-carrier-protein] C-acyltransferase (decarboxylating), EC 2.3.1.41
   2-methylpropionyl-ACP,isobutyryl-ACP + H+ + Malonyl-[acyl-carrier protein] -> 4-methyl-3-oxo-pentanoyl-ACP + acyl carrier protein + CO2  (cytosol)
   Genes: (g.207114.CDS.1300 or g.207114.CDS.2531) and (g.207114.CDS.1017 or g.207114.CDS.1367 or g.207114.CDS.1165 or g.207114.CDS.1599 or g.207114.CDS.1534)
   MetaNetX MNXR47568

5. 4-methyl-3-oxo-pentanoyl-ACPNADP+ oxidoreductase, EC 1.1.1.100
   4-methyl-3-oxo-pentanoyl-ACP + H+ + NADPH <-> 4-methyl-3-hydroxy-pentanoyl-ACP + NADP+  (cytosol)
   Genes: g.207114.CDS.2649 or g.207114.CDS.1765 or g.207114.CDS.1617
   MetaNetX MNXR27684

6. 4-methyl-3-hydroxy-pentanoyl-ACP hydro-lyase, EC 4.2.1.59
   4-methyl-3-hydroxy-pentanoyl-ACP -> 4-methyl-trans-pent-2-enoyl-ACP + H2O  (cytosol)
   Genes: g.207114.CDS.407
   MetaNetX MNXR27685

7. 4-methyl-trans-pent-2-enoyl-ACPNAD+ oxidoreductase (A-specific), EC 1.3.1.9
   4-methyl-trans-pent-2-enoyl-ACP + H+ + NADH -> 4-methyl-pentanoyl-ACP + NAD+  (cytosol)
   Genes: g.207114.CDS.1829
   MetaNetX MNXR27719

8. 4-methyl-pentanoyl-ACPmalonyl-[acyl-carrier-protein] C-acyltransferase (decarboxylating), EC 2.3.1.41
   4-methyl-pentanoyl-ACP + H+ + Malonyl-[acyl-carrier protein] -> 6-methyl-3-oxo-heptanoyl-ACP + acyl carrier protein + CO2  (cytosol)
   Genes: (g.207114.CDS.2531 or g.207114.CDS.1300) and (g.207114.CDS.1367 or g.207114.CDS.1017 or g.207114.CDS.1165 or g.207114.CDS.1599 or g.207114.CDS.1534)
   MetaNetX MNXR47569

9. 6-methyl-3-oxo-heptanoyl-ACPNADP+ oxidoreductase, EC 1.1.1.100
   6-methyl-3-oxo-heptanoyl-ACP + H+ + NADPH <-> 6-methyl-3-hydroxy-heptanoyl-ACP + NADP+  (cytosol)
   Genes: g.207114.CDS.2649 or g.207114.CDS.1765 or g.207114.CDS.1617
   MetaNetX MNXR27688

10. 6-methyl-3-hydroxy-heptanoyl-ACP hydro-lyase, EC 4.2.1.59
   6-methyl-3-hydroxy-heptanoyl-ACP -> 6-methyl-trans-hept-2-enoyl-ACP + H2O  (cytosol)
   Genes: g.207114.CDS.407
   MetaNetX MNXR27689

11. 6-methyl-trans-hept-2-enoyl-ACPNAD+ oxidoreductase (A-specific), EC 1.3.1.9
   6-methyl-trans-hept-2-enoyl-ACP + H+ + NADH -> 6-methyl-heptanoyl-ACP + NAD+  (cytosol)
   Genes: g.207114.CDS.1829
   MetaNetX MNXR27720

12. 6-methyl-heptanoyl-ACPmalonyl-[acyl-carrier-protein] C-acyltransferase (decarboxylating), EC 2.3.1.41
   6-methyl-heptanoyl-ACP + H+ + Malonyl-[acyl-carrier protein] -> 8-methyl-3-oxo-nonanoyl-ACP + acyl carrier protein + CO2  (cytosol)
   Genes: (g.207114.CDS.1300 or g.207114.CDS.2531) and (g.207114.CDS.1599 or g.207114.CDS.1534 or g.207114.CDS.1017 or g.207114.CDS.1367 or g.207114.CDS.1165)
   MetaNetX MNXR47570

13. 8-methyl-3-oxo-nonanoyl-ACPNADP+ oxidoreductase, EC 1.1.1.100
   8-methyl-3-oxo-nonanoyl-ACP + H+ + NADPH <-> 8-methyl-3-hydroxy-nonanoyl-ACP + NADP+  (cytosol)
   Genes: g.207114.CDS.1765 or g.207114.CDS.2649 or g.207114.CDS.1617
   MetaNetX MNXR27692

14. 8-methyl-3-hydroxy-nonanoyl-ACP hydro-lyase, EC 4.2.1.59
   8-methyl-3-hydroxy-nonanoyl-ACP -> 8-methyl-trans-non-2-enoyl-ACP + H2O  (cytosol)
   Genes: g.207114.CDS.407
   MetaNetX MNXR27693

15. 8-methyl-trans-non-2-enoyl-ACPNAD+ oxidoreductase (A-specific), EC 1.3.1.9
   8-methyl-trans-non-2-enoyl-ACP + H+ + NADH -> 8-methyl-nonanoyl-ACP + NAD+  (cytosol)
   Genes: g.207114.CDS.1829
   MetaNetX MNXR27721

16. 8-methyl-nonanoyl-ACPmalonyl-[acyl-carrier-protein] C-acyltransferase (decarboxylating), EC 2.3.1.41
   8-methyl-nonanoyl-ACP + H+ + Malonyl-[acyl-carrier protein] -> 10-methyl-3-oxo-undecanoyl-ACP + acyl carrier protein + CO2  (cytosol)
   Genes: (g.207114.CDS.1534 or g.207114.CDS.1599 or g.207114.CDS.1165 or g.207114.CDS.1017 or g.207114.CDS.1367) and (g.207114.CDS.2531 or g.207114.CDS.1300)
   MetaNetX MNXR47571

17. 10-methyl-3-oxo-undecanoyl-ACPNADP+ oxidoreductase, EC 1.1.1.100
   10-methyl-3-oxo-undecanoyl-ACP + H+ + NADPH <-> 10-methyl-3-hydroxy-undecanoyl-ACP + NADP+  (cytosol)
   Genes: g.207114.CDS.2649 or g.207114.CDS.1765 or g.207114.CDS.1617
   MetaNetX MNXR27696

18. 10-methyl-3-hydroxy-undecanoyl-ACP hydro-lyase, EC 4.2.1.59
   10-methyl-3-hydroxy-undecanoyl-ACP -> 10-methyl-trans-undec-2-enoyl-ACP + H2O  (cytosol)
   Genes: g.207114.CDS.407
   MetaNetX MNXR27697

19. 10-methyl-trans-undec-2-enoyl-ACPNAD+ oxidoreductase (A-specific), EC 1.3.1.9
   10-methyl-trans-undec-2-enoyl-ACP + H+ + NADH -> 10-methyl-undecanoyl-ACP + NAD+  (cytosol)
   Genes: g.207114.CDS.1829
   MetaNetX MNXR27722

20. 10-methyl-undecanoyl-ACPmalonyl-[acyl-carrier-protein] C-acyltransferase (decarboxylating), EC 2.3.1.41
   10-methyl-undecanoyl-ACP + H+ + Malonyl-[acyl-carrier protein] -> 12-methyl-3-oxo-tridecanoyl-ACP + acyl carrier protein + CO2  (cytosol)
   Genes: (g.207114.CDS.1599 or g.207114.CDS.1534 or g.207114.CDS.1017 or g.207114.CDS.1367 or g.207114.CDS.1165) and (g.207114.CDS.1300 or g.207114.CDS.2531)
   MetaNetX MNXR47572

21. 12-methyl-3-oxo-tridecanoyl-ACPNADP+ oxidoreductase, EC 1.1.1.100
   12-methyl-3-oxo-tridecanoyl-ACP + H+ + NADPH <-> 12-methyl-3-hydroxy-tridecanoyl-ACP + NADP+  (cytosol)
   Genes: g.207114.CDS.2649 or g.207114.CDS.1765 or g.207114.CDS.1617
   MetaNetX MNXR27700

22. 12-methyl-3-hydroxy-tridecanoyl-ACP hydro-lyase, EC 4.2.1.59
   12-methyl-3-hydroxy-tridecanoyl-ACP -> 12-methyl-trans-tridec-2-enoyl-ACP + H2O  (cytosol)
   Genes: g.207114.CDS.407
   MetaNetX MNXR27701

23. 12-methyl-trans-tridec-2-enoyl-ACPNAD+ oxidoreductase (A-specific), EC 1.3.1.9
   12-methyl-trans-tridec-2-enoyl-ACP + H+ + NADH -> 12-methyl-tridecanoyl-ACP + NAD+  (cytosol)
   Genes: g.207114.CDS.1829
   MetaNetX MNXR27723

24. 12-methyl-tridecanoyl-ACPmalonyl-[acyl-carrier-protein] C-acyltransferase (decarboxylating), EC 2.3.1.41
   12-methyl-tridecanoyl-ACP + H+ + Malonyl-[acyl-carrier protein] -> 14-methyl-3-oxo-pentadecanoyl-ACP + acyl carrier protein + CO2  (cytosol)
   Genes: (g.207114.CDS.2531 or g.207114.CDS.1300) and (g.207114.CDS.1599 or g.207114.CDS.1534 or g.207114.CDS.1367 or g.207114.CDS.1017 or g.207114.CDS.1165)
   MetaNetX MNXR47573

25. 14-methyl-3-oxo-pentadecanoyl-ACPNADP+ oxidoreductase, EC 1.1.1.100
   14-methyl-3-oxo-pentadecanoyl-ACP + H+ + NADPH <-> 14-methyl-3-hydroxy-pentadecanoyl-ACP + NADP+  (cytosol)
   Genes: g.207114.CDS.1765 or g.207114.CDS.2649 or g.207114.CDS.1617
   MetaNetX MNXR27704

26. 14-methyl-3-hydroxy-pentadecanoyl-ACP hydro-lyase, EC 4.2.1.59
   14-methyl-3-hydroxy-pentadecanoyl-ACP -> 14-methyl-trans-pentadec-2-enoyl-ACP + H2O  (cytosol)
   Genes: g.207114.CDS.407
   MetaNetX MNXR27705

27. 14-methyl-trans-pentadec-2-enoyl-ACPNAD+ oxidoreductase (A-specific), EC 1.3.1.9
   14-methyl-trans-pentadec-2-enoyl-ACP + H+ + NADH -> 14-methyl-pentadecanoyl-ACP + NAD+  (cytosol)
   Genes: g.207114.CDS.1829
   MetaNetX MNXR27724

28. 3-methylbutanoyl-ACPmalonyl-[acyl-carrier-protein] C-acyltransferase (decarboxylating), EC 2.3.1.41
   3-methylbutanoyl-ACP,isovaleryl-ACP + H+ + Malonyl-[acyl-carrier protein] -> 5-methyl-3-oxo-hexanoyl-ACP + acyl carrier protein + CO2  (cytosol)
   Genes: (g.207114.CDS.2531 or g.207114.CDS.1300) and (g.207114.CDS.1599 or g.207114.CDS.1534 or g.207114.CDS.1367 or g.207114.CDS.1017 or g.207114.CDS.1165)
   MetaNetX MNXR47561

29. 5-methyl-3-oxo-hexanoyl-ACPNADP+ oxidoreductase, EC 1.1.1.100
   5-methyl-3-oxo-hexanoyl-ACP + H+ + NADPH <-> 5-methyl-3-hydroxy-hexanoyl-ACP + NADP+  (cytosol)
   Genes: g.207114.CDS.1617 or g.207114.CDS.1765 or g.207114.CDS.2649
   MetaNetX MNXR27659

30. 5-methyl-3-hydroxy-hexanoyl-ACP hydro-lyase, EC 4.2.1.59
   5-methyl-3-hydroxy-hexanoyl-ACP -> 5-methyl-trans-hex-2-enoyl-ACP + H2O  (cytosol)
   Genes: g.207114.CDS.407
   MetaNetX MNXR27660

31. 5-methyl-trans-hex-2-enoyl-ACPNAD+ oxidoreductase (A-specific), EC 1.3.1.9
   5-methyl-trans-hex-2-enoyl-ACP + H+ + NADH -> 5-methyl-hexanoyl-ACP + NAD+  (cytosol)
   Genes: g.207114.CDS.1829
   MetaNetX MNXR27713

32. 5-methyl-hexanoyl-ACPmalonyl-[acyl-carrier-protein] C-acyltransferase (decarboxylating), EC 2.3.1.41
   5-methyl-hexanoyl-ACP + H+ + Malonyl-[acyl-carrier protein] -> 7-methyl-3-oxo-octanoyl-ACP + acyl carrier protein + CO2  (cytosol)
   Genes: (g.207114.CDS.1534 or g.207114.CDS.1599 or g.207114.CDS.1165 or g.207114.CDS.1367 or g.207114.CDS.1017) and (g.207114.CDS.2531 or g.207114.CDS.1300)
   MetaNetX MNXR47562

33. 7-methyl-3-oxo-octanoyl-ACPNADP+ oxidoreductase, EC 1.1.1.100
   7-methyl-3-oxo-octanoyl-ACP + H+ + NADPH <-> 7-methyl-3-hydroxy-octanoyl-ACP + NADP+  (cytosol)
   Genes: g.207114.CDS.1765 or g.207114.CDS.2649 or g.207114.CDS.1617
   MetaNetX MNXR27663

34. 7-methyl-3-hydroxy-octanoyl-ACP hydro-lyase, EC 4.2.1.59
   7-methyl-3-hydroxy-octanoyl-ACP -> 7-methyl-trans-oct-2-enoyl-ACP + H2O  (cytosol)
   Genes: g.207114.CDS.407
   MetaNetX MNXR27664

35. 7-methyl-trans-oct-2-enoyl-ACPNAD+ oxidoreductase (A-specific), EC 1.3.1.9
   7-methyl-trans-oct-2-enoyl-ACP + H+ + NADH -> 7-methyl-octanoyl-ACP + NAD+  (cytosol)
   Genes: g.207114.CDS.1829
   MetaNetX MNXR27714

36. 7-methyl-octanoyl-ACPmalonyl-[acyl-carrier-protein] C-acyltransferase (decarboxylating), EC 2.3.1.41
   7-methyl-octanoyl-ACP + H+ + Malonyl-[acyl-carrier protein] -> 9-methyl-3-oxo-decanoyl-ACP + acyl carrier protein + CO2  (cytosol)
   Genes: (g.207114.CDS.1300 or g.207114.CDS.2531) and (g.207114.CDS.1599 or g.207114.CDS.1534 or g.207114.CDS.1367 or g.207114.CDS.1017 or g.207114.CDS.1165)
   MetaNetX MNXR47563

37. 9-methyl-3-oxo-decanoyl-ACPNADP+ oxidoreductase, EC 1.1.1.100
   9-methyl-3-oxo-decanoyl-ACP + H+ + NADPH <-> 9-methyl-3-hydroxy-decanoyl-ACP + NADP+  (cytosol)
   Genes: g.207114.CDS.1765 or g.207114.CDS.2649 or g.207114.CDS.1617
   MetaNetX MNXR27667

38. 9-methyl-3-hydroxy-decanoyl-ACP hydro-lyase, EC 4.2.1.59
   9-methyl-3-hydroxy-decanoyl-ACP -> 9-methyl-trans-dec-2-enoyl-ACP + H2O  (cytosol)
   Genes: g.207114.CDS.407
   MetaNetX MNXR27668

39. 9-methyl-trans-dec-2-enoyl-ACPNAD+ oxidoreductase (A-specific), EC 1.3.1.9
   9-methyl-trans-dec-2-enoyl-ACP + H+ + NADH -> 9-methyl-decanoyl-ACP + NAD+  (cytosol)
   Genes: g.207114.CDS.1829
   MetaNetX MNXR27715

40. 9-methyl-decanoyl-ACPmalonyl-[acyl-carrier-protein] C-acyltransferase (decarboxylating), EC 2.3.1.41
   9-methyl-decanoyl-ACP + H+ + Malonyl-[acyl-carrier protein] -> 11-methyl-3-oxo-dodecanoyl-ACP + acyl carrier protein + CO2  (cytosol)
   Genes: (g.207114.CDS.1165 or g.207114.CDS.1017 or g.207114.CDS.1367 or g.207114.CDS.1534 or g.207114.CDS.1599) and (g.207114.CDS.2531 or g.207114.CDS.1300)
   MetaNetX MNXR47564

41. 11-methyl-3-oxo-dodecanoyl-ACPNADP+ oxidoreductase, EC 1.1.1.100
   11-methyl-3-oxo-dodecanoyl-ACP + H+ + NADPH <-> 11-methyl-3-hydroxy-dodecanoyl-ACP + NADP+  (cytosol)
   Genes: g.207114.CDS.1765 or g.207114.CDS.2649 or g.207114.CDS.1617
   MetaNetX MNXR27671

42. 11-methyl-3-hydroxy-dodecanoyl-ACP hydro-lyase, EC 4.2.1.59
   11-methyl-3-hydroxy-dodecanoyl-ACP -> 11-methyl-trans-dodec-2-enoyl-ACP + H2O  (cytosol)
   Genes: g.207114.CDS.407
   MetaNetX MNXR27672

43. 11-methyl-trans-dodec-2-enoyl-ACPNAD+ oxidoreductase (A-specific), EC 1.3.1.9
   11-methyl-trans-dodec-2-enoyl-ACP + H+ + NADH -> 11-methyl-dodecanoyl-ACP + NAD+  (cytosol)
   Genes: g.207114.CDS.1829
   MetaNetX MNXR27716

44. 11-methyl-dodecanoyl-ACPmalonyl-[acyl-carrier-protein] C-acyltransferase (decarboxylating), EC 2.3.1.41
   11-methyl-dodecanoyl-ACP + H+ + Malonyl-[acyl-carrier protein] -> 13-methyl-3-oxo-tetra-decanoyl-ACP + acyl carrier protein + CO2  (cytosol)
   Genes: (g.207114.CDS.1017 or g.207114.CDS.1367 or g.207114.CDS.1165 or g.207114.CDS.1599 or g.207114.CDS.1534) and (g.207114.CDS.1300 or g.207114.CDS.2531)
   MetaNetX MNXR47565

45. 13-methyl-3-oxo-tetra-decanoyl-ACPNADP+ oxidoreductase, EC 1.1.1.100
   13-methyl-3-oxo-tetra-decanoyl-ACP + H+ + NADPH <-> 13-methyl-3-hydroxy-tetra-decanoyl-ACP + NADP+  (cytosol)
   Genes: g.207114.CDS.2649 or g.207114.CDS.1765 or g.207114.CDS.1617
   MetaNetX MNXR27675

46. 13-methyl-3-hydroxy-tetra-decanoyl-ACP hydro-lyase, EC 4.2.1.59
   13-methyl-3-hydroxy-tetra-decanoyl-ACP -> 13-methyl-trans-tetra-dec-2-enoyl-ACP + H2O  (cytosol)
   Genes: g.207114.CDS.407
   MetaNetX MNXR27676

47. 13-methyl-trans-tetra-dec-2-enoyl-ACPNAD+ oxidoreductase (A-specific), EC 1.3.1.9
   13-methyl-trans-tetra-dec-2-enoyl-ACP + H+ + NADH -> 13-methyl-tetra-decanoyl-ACP + NAD+  (cytosol)
   Genes: g.207114.CDS.1829
   MetaNetX MNXR27717

48. 13-methyl-tetra-decanoyl-ACPmalonyl-[acyl-carrier-protein] C-acyltransferase (decarboxylating), EC 2.3.1.41
   13-methyl-tetra-decanoyl-ACP + H+ + Malonyl-[acyl-carrier protein] -> 15-methyl-3-oxo-hexa-decanoyl-ACP + acyl carrier protein + CO2  (cytosol)
   Genes: (g.207114.CDS.2531 or g.207114.CDS.1300) and (g.207114.CDS.1599 or g.207114.CDS.1534 or g.207114.CDS.1017 or g.207114.CDS.1367 or g.207114.CDS.1165)
   MetaNetX MNXR47566

49. 15-methyl-3-oxo-hexa-decanoyl-ACPNADP+ oxidoreductase, EC 1.1.1.100
   15-methyl-3-oxo-hexa-decanoyl-ACP + H+ + NADPH <-> 15-methyl-3-hydroxy-hexa-decanoyl-ACP + NADP+  (cytosol)
   Genes: g.207114.CDS.1617 or g.207114.CDS.2649 or g.207114.CDS.1765
   MetaNetX MNXR27679

50. 15-methyl-3-hydroxy-hexa-decanoyl-ACP hydro-lyase, EC 4.2.1.59
   15-methyl-3-hydroxy-hexa-decanoyl-ACP -> 15-methyl-trans-hexa-dec-2-enoyl-ACP + H2O  (cytosol)
   Genes: g.207114.CDS.407
   MetaNetX MNXR27680

51. 15-methyl-trans-hexa-dec-2-enoyl-ACPNAD+ oxidoreductase (A-specific), EC 1.3.1.9
   15-methyl-trans-hexa-dec-2-enoyl-ACP + H+ + NADH -> 15-methyl-hexa-decanoyl-ACP + NAD+  (cytosol)
   Genes: g.207114.CDS.1829
   MetaNetX MNXR27718

52. 4-methyl-3-oxo-hexanoyl-ACPmalonyl-[acyl-carrier-protein] C-acyltransferase (decarboxylating), EC 2.3.1.41
   2-methylbutanoyl-ACP,2-methylbutyryl-ACP + H+ + Malonyl-[acyl-carrier protein] -> 4-methyl-3-oxo-hexanoyl-ACP + acyl carrier protein + CO2  (cytosol)
   Genes: (g.207114.CDS.1599 or g.207114.CDS.1534 or g.207114.CDS.1017 or g.207114.CDS.1367 or g.207114.CDS.1165) and (g.207114.CDS.2531 or g.207114.CDS.1300)
   MetaNetX MNXR47554

53. 4-methyl-3-oxo-hexanoyl-ACPNADP+ oxidoreductase, EC 1.1.1.100
   4-methyl-3-oxo-hexanoyl-ACP + H+ + NADPH <-> 4-methyl-3-hydroxy-hexanoyl-ACP + NADP+  (cytosol)
   Genes: g.207114.CDS.1617 or g.207114.CDS.2649 or g.207114.CDS.1765
   MetaNetX MNXR27634

54. 4-methyl-3-hydroxy-hexanoyl-ACP hydro-lyase, EC 4.2.1.59
   4-methyl-3-hydroxy-hexanoyl-ACP -> 4-methyl-trans-hex-2-enoyl-ACP + H2O  (cytosol)
   Genes: g.207114.CDS.407
   MetaNetX MNXR27635

55. 4-methyl-trans-hex-2-enoyl-ACPNAD+ oxidoreductase (A-specific), EC 1.3.1.9
   4-methyl-trans-hex-2-enoyl-ACP + H+ + NADH -> 4-methyl-hexanoyl-ACP + NAD+  (cytosol)
   Genes: g.207114.CDS.1829
   MetaNetX MNXR27707

56. 4-methyl-hexanoyl-ACPmalonyl-[acyl-carrier-protein] C-acyltransferase (decarboxylating), EC 2.3.1.41
   4-methyl-hexanoyl-ACP + H+ + Malonyl-[acyl-carrier protein] -> 6-methyl-3-oxo-octanoyl-ACP + acyl carrier protein + CO2  (cytosol)
   Genes: (g.207114.CDS.1599 or g.207114.CDS.1534 or g.207114.CDS.1017 or g.207114.CDS.1367 or g.207114.CDS.1165) and (g.207114.CDS.2531 or g.207114.CDS.1300)
   MetaNetX MNXR47555

57. 6-methyl-3-oxo-octanoyl-ACPNADP+ oxidoreductase, EC 1.1.1.100
   6-methyl-3-oxo-octanoyl-ACP + H+ + NADPH <-> 6-methyl-3-hydroxy-octanoyl-ACP + NADP+  (cytosol)
   Genes: g.207114.CDS.2649 or g.207114.CDS.1765 or g.207114.CDS.1617
   MetaNetX MNXR27638

58. 6-methyl-3-hydroxy-octanoyl-ACP hydro-lyase, EC 4.2.1.59
   6-methyl-3-hydroxy-octanoyl-ACP -> 6-methyl-trans-oct-2-enoyl-ACP + H2O  (cytosol)
   Genes: g.207114.CDS.407
   MetaNetX MNXR27639

59. 6-methyl-trans-oct-2-enoyl-ACPNAD+ oxidoreductase (A-specific), EC 1.3.1.9
   6-methyl-trans-oct-2-enoyl-ACP + H+ + NADH -> 6-methyl-octanoyl-ACP + NAD+  (cytosol)
   Genes: g.207114.CDS.1829
   MetaNetX MNXR27708

60. 6-methyl-octanoyl-ACPmalonyl-[acyl-carrier-protein] C-acyltransferase (decarboxylating), EC 2.3.1.41
   6-methyl-octanoyl-ACP + H+ + Malonyl-[acyl-carrier protein] -> 8-methyl-3-oxo-decanoyl-ACP + acyl carrier protein + CO2  (cytosol)
   Genes: (g.207114.CDS.1367 or g.207114.CDS.1017 or g.207114.CDS.1165 or g.207114.CDS.1599 or g.207114.CDS.1534) and (g.207114.CDS.2531 or g.207114.CDS.1300)
   MetaNetX MNXR47556

61. 8-methyl-3-oxo-decanoyl-ACPNADP+ oxidoreductase, EC 1.1.1.100
   8-methyl-3-oxo-decanoyl-ACP + H+ + NADPH <-> 8-methyl-3-hydroxy-decanoyl-ACP + NADP+  (cytosol)
   Genes: g.207114.CDS.2649 or g.207114.CDS.1765 or g.207114.CDS.1617
   MetaNetX MNXR27642

62. 8-methyl-3-hydroxy-decanoyl-ACP hydro-lyase, EC 4.2.1.59
   8-methyl-3-hydroxy-decanoyl-ACP -> 8-methyl-trans-dec-2-enoyl-ACP + H2O  (cytosol)
   Genes: g.207114.CDS.407
   MetaNetX MNXR27643

63. 8-methyl-trans-dec-2-enoyl-ACPNAD+ oxidoreductase (A-specific), EC 1.3.1.9
   8-methyl-trans-dec-2-enoyl-ACP + H+ + NADH -> 8-methyl-decanoyl-ACP + NAD+  (cytosol)
   Genes: g.207114.CDS.1829
   MetaNetX MNXR27709

64. 8-methyl-decanoyl-ACPmalonyl-[acyl-carrier-protein] C-acyltransferase (decarboxylating), EC 2.3.1.41
   8-methyl-decanoyl-ACP + H+ + Malonyl-[acyl-carrier protein] -> 10-methyl-3-oxo-dodecanoyl-ACP + acyl carrier protein + CO2  (cytosol)
   Genes: (g.207114.CDS.1300 or g.207114.CDS.2531) and (g.207114.CDS.1534 or g.207114.CDS.1599 or g.207114.CDS.1165 or g.207114.CDS.1367 or g.207114.CDS.1017)
   MetaNetX MNXR47557

65. 10-methyl-3-oxo-dodecanoyl-ACPNADP+ oxidoreductase, EC 1.1.1.100
   10-methyl-3-oxo-dodecanoyl-ACP + H+ + NADPH <-> 10-methyl-3-hydroxy-dodecanoyl-ACP + NADP+  (cytosol)
   Genes: g.207114.CDS.1617 or g.207114.CDS.1765 or g.207114.CDS.2649
   MetaNetX MNXR27646

66. 10-methyl-3-hydroxy-dodecanoyl-ACP hydro-lyase, EC 4.2.1.59
   10-methyl-3-hydroxy-dodecanoyl-ACP -> 10-methyl-trans-dodec-2-enoyl-ACP + H2O  (cytosol)
   Genes: g.207114.CDS.407
   MetaNetX MNXR27647

67. 10-methyl-trans-dodec-2-enoyl-ACPNAD+ oxidoreductase (A-specific), EC 1.3.1.9
   10-methyl-trans-dodec-2-enoyl-ACP + H+ + NADH -> 10-methyl-dodecanoyl-ACP + NAD+  (cytosol)
   Genes: g.207114.CDS.1829
   MetaNetX MNXR27710

68. 10-methyl-dodecanoyl-ACPmalonyl-[acyl-carrier-protein] C-acyltransferase (decarboxylating), EC 2.3.1.41
   10-methyl-dodecanoyl-ACP + H+ + Malonyl-[acyl-carrier protein] -> 12-methyl-3-oxo-tetra-decanoyl-ACP + acyl carrier protein + CO2  (cytosol)
   Genes: (g.207114.CDS.2531 or g.207114.CDS.1300) and (g.207114.CDS.1017 or g.207114.CDS.1367 or g.207114.CDS.1165 or g.207114.CDS.1599 or g.207114.CDS.1534)
   MetaNetX MNXR47558

69. 12-methyl-3-oxo-tetra-decanoyl-ACPNADP+ oxidoreductase, EC 1.1.1.100
   12-methyl-3-oxo-tetra-decanoyl-ACP + H+ + NADPH <-> 12-methyl-3-hydroxy-tetra-decanoyl-ACP + NADP+  (cytosol)
   Genes: g.207114.CDS.1617 or g.207114.CDS.1765 or g.207114.CDS.2649
   MetaNetX MNXR27650

70. 12-methyl-3-hydroxy-tetra-decanoyl-ACP hydro-lyase, EC 4.2.1.59
   12-methyl-3-hydroxy-tetra-decanoyl-ACP -> 12-methyl-trans-tetra-dec-2-enoyl-ACP + H2O  (cytosol)
   Genes: g.207114.CDS.407
   MetaNetX MNXR27651

71. 12-methyl-trans-tetra-dec-2-enoyl-ACPNAD+ oxidoreductase (A-specific), EC 1.3.1.9
   12-methyl-trans-tetra-dec-2-enoyl-ACP + H+ + NADH -> 12-methyl-tetra-decanoyl-ACP + NAD+  (cytosol)
   Genes: g.207114.CDS.1829
   MetaNetX MNXR27711

72. 12-methyl-tetra-decanoyl-ACPmalonyl-[acyl-carrier-protein] C-acyltransferase (decarboxylating), EC 2.3.1.41
   12-methyl-tetra-decanoyl-ACP + H+ + Malonyl-[acyl-carrier protein] -> 14-methyl-3-oxo-hexa-decanoyl-ACP + acyl carrier protein + CO2  (cytosol)
   Genes: (g.207114.CDS.1300 or g.207114.CDS.2531) and (g.207114.CDS.1165 or g.207114.CDS.1367 or g.207114.CDS.1017 or g.207114.CDS.1534 or g.207114.CDS.1599)
   MetaNetX MNXR47559

73. 14-methyl-3-oxo-hexa-decanoyl-ACPNADP+ oxidoreductase, EC 1.1.1.100
   14-methyl-3-oxo-hexa-decanoyl-ACP + H+ + NADPH <-> 14-methyl-3-hydroxy-hexa-decanoyl-ACP + NADP+  (cytosol)
   Genes: g.207114.CDS.2649 or g.207114.CDS.1765 or g.207114.CDS.1617
   MetaNetX MNXR27654

74. 14-methyl-3-hydroxy-hexa-decanoyl-ACP hydro-lyase, EC 4.2.1.59
   14-methyl-3-hydroxy-hexa-decanoyl-ACP -> 14-methyl-trans-hexa-dec-2-enoyl-ACP + H2O  (cytosol)
   Genes: g.207114.CDS.407
   MetaNetX MNXR27655

75. 14-methyl-trans-hexa-dec-2-enoyl-ACPNAD+ oxidoreductase (A-specific), EC 1.3.1.9
   14-methyl-trans-hexa-dec-2-enoyl-ACP + H+ + NADH -> 14-methyl-hexa-decanoyl-ACP + NAD+  (cytosol)
   Genes: g.207114.CDS.1829
   MetaNetX MNXR27712

76. enoyl-[acyl-carrier-protein] reductase (NADH) (n-C12:1), EC 1.3.1.9
   H+ + NADH + trans-3-cis-5-dodecenoyl-[acyl-carrier protein] -> cis-dodec-5-enoyl-[acyl-carrier protein] (n-C12:1) + NAD+  (cytosol)

77. 3-oxoacyl-[acyl-carrier-protein] synthase (n-C14:1), EC 2.3.1.41
   cis-dodec-5-enoyl-[acyl-carrier protein] (n-C12:1) + H+ + Malonyl-[acyl-carrier protein] -> 3-oxo-cis-myristol-7-eoyl-[acyl-carrier protein] + acyl carrier protein + CO2  (cytosol)

78. fatty-acid--CoA ligase (tetradecanoate)
   ATP + CoA + tetradecanoate (n-C14:0) <-> AMP + Diphosphate + Tetradecanoyl-CoA (n-C14:0CoA)  (cytosol)
   Genes: g.207114.CDS.182 or g.207114.CDS.1800 or g.207114.CDS.1109 or g.207114.CDS.175 or g.207114.CDS.1444 or g.207114.CDS.1781
   MetaNetX MNXR99145

79. C160 Fatty Acid Activation, EC 6.2.1.3
   ATP + CoA + Hexadecanoate (n-C16:0) -> AMP + Palmitoyl-CoA (n-C16:0CoA) + Diphosphate  (cytosol)
   Genes: g.207114.CDS.1109 or g.207114.CDS.175 or g.207114.CDS.182 or g.207114.CDS.1800 or g.207114.CDS.1781 or g.207114.CDS.1444

80. Fatty-Acid- Coenzyme A Ligase (Hexadecenoate)
   ATP + CoA + Hexadecenoate (n-C16:1) <-> AMP + Hexadecenoyl-CoA (n-C16:1CoA) + Diphosphate  (cytosol)
   Genes: g.207114.CDS.175 or g.207114.CDS.1109 or g.207114.CDS.1800 or g.207114.CDS.182 or g.207114.CDS.1781 or g.207114.CDS.1444
   MetaNetX MNXR99156

81. C180 Fatty Acid Activation, EC 6.2.1.3
   ATP + CoA + octadecanoate (n-C18:0) -> AMP + Diphosphate + Stearoyl-CoA (n-C18:0CoA)  (cytosol)
   Genes: g.207114.CDS.1444 or g.207114.CDS.1781 or g.207114.CDS.182 or g.207114.CDS.1800 or g.207114.CDS.1109 or g.207114.CDS.175

82. C181 Fatty Acid Activation, EC 6.2.1.3
   ATP + CoA + octadecenoate (n-C18:1) -> AMP + Octadecenoyl-CoA (n-C18:1CoA) + Diphosphate  (cytosol)
   Genes: g.207114.CDS.182 or g.207114.CDS.1800 or g.207114.CDS.1109 or g.207114.CDS.175 or g.207114.CDS.1444 or g.207114.CDS.1781

83. fatty-acid--CoA ligase (ANTEISO15), EC 6.2.1.3
   ATP + CoA + Fatty acid (Anteiso-C15:0) <-> fa4coa,Anteiso-C15:0 CoA Anteisopentadecanoyl-CoA + AMP + Diphosphate  (cytosol)
   Genes: g.207114.CDS.182 or g.207114.CDS.1800 or g.207114.CDS.1109 or g.207114.CDS.175 or g.207114.CDS.1444 or g.207114.CDS.1781
   MetaNetX MNXR27602

84. fatty-acid--CoA ligase (ANTEISO17), EC 6.2.1.3
   ATP + CoA + Fatty acid (Anteiso-C17:0) <-> fa12coa,Anteiso-C17:0 CoA Anteisoheptadecanoyl-CoA + AMP + Diphosphate  (cytosol)
   Genes: g.207114.CDS.1781 or g.207114.CDS.1444 or g.207114.CDS.1109 or g.207114.CDS.175 or g.207114.CDS.182 or g.207114.CDS.1800
   MetaNetX MNXR27605

85. fatty-acid--CoA ligase (ISO14), EC 6.2.1.3
   ATP + CoA + Fatty acid (Iso-C14:0) <-> AMP + fa1coa,Iso-C14:0 CoA Isotetradecanoyl-CoA + Diphosphate  (cytosol)
   Genes: g.207114.CDS.1444 or g.207114.CDS.1781 or g.207114.CDS.1800 or g.207114.CDS.182 or g.207114.CDS.175 or g.207114.CDS.1109
   MetaNetX MNXR27601

86. fatty-acid--CoA ligase (ISO15), EC 6.2.1.3
   ATP + CoA + Fatty acid (Iso-C15:0) <-> AMP + fa3coa,Iso-C15:0 CoA Isopentadecanoyl-CoA + Diphosphate  (cytosol)
   Genes: g.207114.CDS.1444 or g.207114.CDS.1781 or g.207114.CDS.1800 or g.207114.CDS.182 or g.207114.CDS.175 or g.207114.CDS.1109
   MetaNetX MNXR27603

87. fatty-acid--CoA ligase (ISO16), EC 6.2.1.3
   ATP + CoA + Fatty acid (iso-C16:0) <-> AMP + fa6coa,Iso-C16:0 CoA Isohexadecanoyl-CoA + Diphosphate  (cytosol)
   Genes: g.207114.CDS.182 or g.207114.CDS.1800 or g.207114.CDS.1109 or g.207114.CDS.175 or g.207114.CDS.1444 or g.207114.CDS.1781
   MetaNetX MNXR27604

88. fatty-acid--CoA ligase (ISO17), EC 6.2.1.3
   ATP + CoA + Fatty acid (Iso-C17:0) <-> AMP + fa11coa, Iso-C17:0 CoA Isoheptadecanoyl-CoA + Diphosphate  (cytosol)
   Genes: g.207114.CDS.1781 or g.207114.CDS.1444 or g.207114.CDS.175 or g.207114.CDS.1109 or g.207114.CDS.1800 or g.207114.CDS.182
   MetaNetX MNXR27606

89. beta-ketoacyl-ACP synthase, EC 2.3.1.41
   Acetyl-ACP + H+ + Malonyl-[acyl-carrier protein] -> acyl carrier protein + Acetoacetyl-ACP + CO2  (cytosol)
   Genes: ((g.207114.CDS.1300 or g.207114.CDS.2531) and (g.207114.CDS.1367 or g.207114.CDS.1017 or g.207114.CDS.1165 or g.207114.CDS.1599 or g.207114.CDS.1534)) or g.207114.CDS.1943
   MetaNetX MNXR83172

90. 3-oxoacyl-[acyl-carrier-protein] reductase (n-C4:0), EC 1.1.1.100
   Acetoacetyl-ACP + H+ + NADPH <-> (3R)-3-Hydroxyacyl-[acyl-carrier protein] + NADP+  (cytosol)
   Genes: g.207114.CDS.1617 or g.207114.CDS.1765 or g.207114.CDS.2649
   MetaNetX MNXR74285

91. 3-hydroxyacyl-[acyl-carrier-protein] dehydratase (n-C4:0), EC 4.2.1.59
   (3R)-3-Hydroxyacyl-[acyl-carrier protein] -> But-2-enoyl-[acyl-carrier protein] + H2O  (cytosol)
   Genes: g.207114.CDS.407
   MetaNetX MNXR71008

92. enoyl-[acyl-carrier-protein] reductase (NADH) (n-C4:0), EC 1.3.1.9
   But-2-enoyl-[acyl-carrier protein] + H+ + NADH -> Butyryl-ACP (n-C4:0ACP) + NAD+  (cytosol)
   Genes: g.207114.CDS.1829

93. 3-oxoacyl-[acyl-carrier-protein] synthase (n-C6:0), EC 2.3.1.41
   Butyryl-ACP (n-C4:0ACP) + H+ + Malonyl-[acyl-carrier protein] -> 3-Oxohexanoyl-[acyl-carrier protein] + acyl carrier protein + CO2  (cytosol)
   Genes: ((g.207114.CDS.2531 or g.207114.CDS.1300) and (g.207114.CDS.1017 or g.207114.CDS.1367 or g.207114.CDS.1165 or g.207114.CDS.1599 or g.207114.CDS.1534)) or g.207114.CDS.1943
   MetaNetX MNXR81385

94. 3-oxoacyl-[acyl-carrier-protein] reductase (n-C6:0), EC 1.1.1.100
   3-Oxohexanoyl-[acyl-carrier protein] + H+ + NADPH <-> (R)-3-Hydroxyhexanoyl-[acyl-carrier protein] + NADP+  (cytosol)
   Genes: g.207114.CDS.1617 or g.207114.CDS.2649 or g.207114.CDS.1765
   MetaNetX MNXR68190

95. 3-hydroxyacyl-[acyl-carrier-protein] dehydratase (n-C6:0), EC 4.2.1.59
   (R)-3-Hydroxyhexanoyl-[acyl-carrier protein] -> H2O + trans-Hex-2-enoyl-[acyl-carrier protein]  (cytosol)
   Genes: g.207114.CDS.407
   MetaNetX MNXR68177

96. enoyl-[acyl-carrier-protein] reductase (NADH) (n-C6:0), EC 1.3.1.9
   H+ + NADH + trans-Hex-2-enoyl-[acyl-carrier protein] -> Hexanoyl-ACP (n-C6:0ACP) + NAD+  (cytosol)
   Genes: g.207114.CDS.1829
   MetaNetX MNXR68780

97. 3-oxoacyl-[acyl-carrier-protein] synthase (n-C8:0), EC 2.3.1.41
   H+ + Hexanoyl-ACP (n-C6:0ACP) + Malonyl-[acyl-carrier protein] -> 3-Oxooctanoyl-[acyl-carrier protein] + acyl carrier protein + CO2  (cytosol)
   Genes: ((g.207114.CDS.1300 or g.207114.CDS.2531) and (g.207114.CDS.1165 or g.207114.CDS.1017 or g.207114.CDS.1367 or g.207114.CDS.1534 or g.207114.CDS.1599)) or g.207114.CDS.1943
   MetaNetX MNXR81386

98. 3-oxoacyl-[acyl-carrier-protein] reductase (n-C8:0), EC 1.1.1.100
   3-Oxooctanoyl-[acyl-carrier protein] + H+ + NADPH <-> (R)-3-Hydroxyoctanoyl-[acyl-carrier protein] + NADP+  (cytosol)
   Genes: g.207114.CDS.2649 or g.207114.CDS.1765 or g.207114.CDS.1617
   MetaNetX MNXR68191

99. 3-hydroxyacyl-[acyl-carrier-protein] dehydratase (n-C8:0), EC 4.2.1.59
   (R)-3-Hydroxyoctanoyl-[acyl-carrier protein] -> H2O + trans-Oct-2-enoyl-[acyl-carrier protein]  (cytosol)
   Genes: g.207114.CDS.407
   MetaNetX MNXR68178

100. enoyl-[acyl-carrier-protein] reductase (NADH) (n-C8:0), EC 1.3.1.9
   H+ + NADH + trans-Oct-2-enoyl-[acyl-carrier protein] -> NAD+ + Octanoyl-ACP (n-C8:0ACP)  (cytosol)
   Genes: g.207114.CDS.1829
   MetaNetX MNXR68782

101. 3-oxoacyl-[acyl-carrier-protein] synthase (n-C10:0), EC 2.3.1.41
   H+ + Malonyl-[acyl-carrier protein] + Octanoyl-ACP (n-C8:0ACP) -> 3-Oxodecanoyl-[acyl-carrier protein] + acyl carrier protein + CO2  (cytosol)
   Genes: ((g.207114.CDS.2531 or g.207114.CDS.1300) and (g.207114.CDS.1534 or g.207114.CDS.1599 or g.207114.CDS.1165 or g.207114.CDS.1367 or g.207114.CDS.1017)) or g.207114.CDS.1943
   MetaNetX MNXR81380

102. 3-oxoacyl-[acyl-carrier-protein] reductase (n-C10:0), EC 1.1.1.100
   3-Oxodecanoyl-[acyl-carrier protein] + H+ + NADPH <-> (R)-3-Hydroxydecanoyl-[acyl-carrier protein] + NADP+  (cytosol)
   Genes: g.207114.CDS.1617 or g.207114.CDS.1765 or g.207114.CDS.2649
   MetaNetX MNXR68183

103. 3-hydroxyacyl-[acyl-carrier-protein] dehydratase (n-C10:0), EC 4.2.1.59
   (R)-3-Hydroxydecanoyl-[acyl-carrier protein] -> H2O + trans-Dec-2-enoyl-[acyl-carrier protein]  (cytosol)
   Genes: g.207114.CDS.407
   MetaNetX MNXR68167

104. enoyl-[acyl-carrier-protein] reductase (NADH) (n-C10:0), EC 1.3.1.9
   H+ + NADH + trans-Dec-2-enoyl-[acyl-carrier protein] -> Decanoyl-ACP (n-C10:0ACP) + NAD+  (cytosol)
   Genes: g.207114.CDS.1829
   MetaNetX MNXR68768

105. 3-oxoacyl-[acyl-carrier-protein] synthase (n-C12:0), EC 2.3.1.41
   Decanoyl-ACP (n-C10:0ACP) + H+ + Malonyl-[acyl-carrier protein] -> 3-Oxododecanoyl-[acyl-carrier protein] + acyl carrier protein + CO2  (cytosol)
   Genes: ((g.207114.CDS.1534 or g.207114.CDS.1599 or g.207114.CDS.1165 or g.207114.CDS.1017 or g.207114.CDS.1367) and (g.207114.CDS.1300 or g.207114.CDS.2531)) or g.207114.CDS.1943
   MetaNetX MNXR81381

106. 3-oxoacyl-[acyl-carrier-protein] reductase (n-C12:0), EC 1.1.1.100
   3-Oxododecanoyl-[acyl-carrier protein] + H+ + NADPH <-> (R)-3-Hydroxydodecanoyl-[acyl-carrier protein] + NADP+  (cytosol)
   Genes: g.207114.CDS.1617 or g.207114.CDS.2649 or g.207114.CDS.1765
   MetaNetX MNXR68184

107. 3-hydroxyacyl-[acyl-carrier-protein] dehydratase (n-C12:0), EC 4.2.1.59
   (R)-3-Hydroxydodecanoyl-[acyl-carrier protein] -> H2O + trans-Dodec-2-enoyl-[acyl-carrier protein]  (cytosol)
   Genes: g.207114.CDS.407
   MetaNetX MNXR68168

108. enoyl-[acyl-carrier-protein] reductase (NADH) (n-C12:0), EC 1.3.1.9
   H+ + NADH + trans-Dodec-2-enoyl-[acyl-carrier protein] -> Dodecanoyl-ACP (n-C12:0ACP) + NAD+  (cytosol)
   Genes: g.207114.CDS.1829
   MetaNetX MNXR68770

109. 3-oxoacyl-[acyl-carrier-protein] synthase (n-C14:0), EC 2.3.1.41
   Dodecanoyl-ACP (n-C12:0ACP) + H+ + Malonyl-[acyl-carrier protein] -> 3-Oxotetradecanoyl-[acyl-carrier protein] + acyl carrier protein + CO2  (cytosol)
   Genes: ((g.207114.CDS.1165 or g.207114.CDS.1367 or g.207114.CDS.1017 or g.207114.CDS.1534 or g.207114.CDS.1599) and (g.207114.CDS.2531 or g.207114.CDS.1300)) or g.207114.CDS.1943
   MetaNetX MNXR81382

110. 3-oxoacyl-[acyl-carrier-protein] reductase (n-C14:0), EC 1.1.1.100
   3-Oxotetradecanoyl-[acyl-carrier protein] + H+ + NADPH <-> (R)-3-Hydroxytetradecanoyl-[acyl-carrier protein] + NADP+  (cytosol)
   Genes: g.207114.CDS.1765 or g.207114.CDS.2649 or g.207114.CDS.1617
   MetaNetX MNXR68185

111. 3-hydroxyacyl-[acyl-carrier-protein] dehydratase (n-C14:0), EC 4.2.1.59
   (R)-3-Hydroxytetradecanoyl-[acyl-carrier protein] -> H2O + trans-Tetradec-2-enoyl-[acyl-carrier protein]  (cytosol)
   Genes: g.207114.CDS.407
   MetaNetX MNXR68170

112. enoyl-[acyl-carrier-protein] reductase (NADH) (n-C14:0), EC 1.3.1.9
   H+ + NADH + trans-Tetradec-2-enoyl-[acyl-carrier protein] -> Myristoyl-ACP (n-C14:0ACP) + NAD+  (cytosol)
   Genes: g.207114.CDS.1829
   MetaNetX MNXR68773

113. 3-oxoacyl-[acyl-carrier-protein] synthase (n-C16:0), EC 2.3.1.41
   H+ + Malonyl-[acyl-carrier protein] + Myristoyl-ACP (n-C14:0ACP) -> 3-Oxohexadecanoyl-[acyl-carrier protein] + acyl carrier protein + CO2  (cytosol)
   Genes: ((g.207114.CDS.1599 or g.207114.CDS.1534 or g.207114.CDS.1367 or g.207114.CDS.1017 or g.207114.CDS.1165) and (g.207114.CDS.2531 or g.207114.CDS.1300)) or g.207114.CDS.1943
   MetaNetX MNXR81383

114. 3-oxoacyl-[acyl-carrier-protein] reductase (n-C16:0), EC 1.1.1.100
   3-Oxohexadecanoyl-[acyl-carrier protein] + H+ + NADPH <-> R-3-hydroxypalmitoyl-[acyl-carrier protein] + NADP+  (cytosol)
   Genes: g.207114.CDS.1765 or g.207114.CDS.2649 or g.207114.CDS.1617
   MetaNetX MNXR68186

115. 3-hydroxyacyl-[acyl-carrier-protein] dehydratase (n-C16:0), EC 4.2.1.59
   R-3-hydroxypalmitoyl-[acyl-carrier protein] -> H2O + trans-Hexadec-2-enoyl-[acyl-carrier protein]  (cytosol)
   Genes: g.207114.CDS.407
   MetaNetX MNXR68172

116. enoyl-[acyl-carrier-protein] reductase (NADH) (n-C16:0), EC 1.3.1.9
   H+ + NADH + trans-Hexadec-2-enoyl-[acyl-carrier protein] -> NAD+ + Palmitoyl-ACP (n-C16:0ACP)  (cytosol)
   Genes: g.207114.CDS.1829
   MetaNetX MNXR74372

117. 3-oxoacyl-[acyl-carrier-protein] synthase (n-C18:0), EC 2.3.1.41
   H+ + Malonyl-[acyl-carrier protein] + Palmitoyl-ACP (n-C16:0ACP) -> 3-Oxooctadecanoyl-[acyl-carrier protein] + acyl carrier protein + CO2  (cytosol)
   Genes: (g.207114.CDS.1165 or g.207114.CDS.1367 or g.207114.CDS.1017 or g.207114.CDS.1534 or g.207114.CDS.1599) and (g.207114.CDS.1300 or g.207114.CDS.2531)
   MetaNetX MNXR79893

118. 3-oxoacyl-[acyl-carrier-protein] reductase (n-C18:0), EC 1.1.1.100
   3-Oxooctadecanoyl-[acyl-carrier protein] + H+ + NADPH <-> (R)-3-Hydroxyoctadecanoyl-[acyl-carrier protein] + NADP+  (cytosol)
   Genes: g.207114.CDS.1765 or g.207114.CDS.2649 or g.207114.CDS.1617
   MetaNetX MNXR27735

119. 3-hydroxyacyl-[acyl-carrier-protein] dehydratase (n-C18:0), EC 4.2.1.59
   (R)-3-Hydroxyoctadecanoyl-[acyl-carrier protein] -> H2O + trans-octadec-2-enoyl-[acyl-carrier protein]  (cytosol)
   Genes: g.207114.CDS.407
   MetaNetX MNXR27736

120. enoyl-[acyl-carrier-protein] reductase (NADH) (n-C18:0), EC 1.3.1.9
   H+ + NADH + trans-octadec-2-enoyl-[acyl-carrier protein] -> NAD+ + Octadecanoyl-ACP (n-C18:0ACP)  (cytosol)
   Genes: g.207114.CDS.1829
   MetaNetX MNXR27738